Glycine, serine, alanine, and threonine metabolism in Plantibacter flavus 251
Subsystem of EMBL GEMs Plantibacter flavus 251, a genome-scale metabolic model of Plantibacter flavus 251. It holds 4 reactions and 3 genes.
The model file names no subsystems; reactions are grouped by the subsystem or pathway that their identifiers have in BiGG, VMH, KEGG or MetaCyc, so a group may be only a fragment of its pathway.

1. Glycine C acetyltransferase  irreversible (GLYATi), EC 2.3.1.37
   L-2-Amino-3-oxobutanoate + CoA → Acetyl-CoA + Glycine  (cytosol)
   Genes: WP_079003368.1

2. HSDx, EC 1.1.1.3
   L-Homoserine + NAD+ ⇌ L-Aspartate 4-semialdehyde + H+ + NADH  (cytosol)
   Genes: WP_079002763.1

3. L-allo-Threonine Aldolase (THRA2i), EC 4.1.2.5
   L-Allo-threonine → Acetaldehyde + Glycine  (cytosol)
   Genes: WP_079001310.1

4. Threonine aldolase (THRAi), EC 4.1.2.5
   L-Threonine → Acetaldehyde + Glycine  (cytosol)
   Genes: WP_079001310.1

Genes: WP_079003368.1, WP_079002763.1, WP_079001310.1